Organism: Carica papaya
Source: MapMan bin assignment (PLAZA 5.0)

Genes assigned to this bin (8):
Cpa.g.c37721, Cpa.g.sc54.3, Cpa.g.sc59.108, Cpa.g.sc8.171, Cpa.g.c23646.8, Cpa.g.sc217.14, Cpa.g.sc46.45, Cpa.g.sc195.15

MapMan bin: Vesicle trafficking > post-Golgi trafficking > target membrane fusion > membrane fusion complexes > R-type SNARE longin components > VAMP7-group component
Identifier: 22.3.5.1.5.1
Parent bin: Vesicle trafficking > post-Golgi trafficking > target membrane fusion > membrane fusion complexes > R-type SNARE longin components
